MAPK signaling pathway - Ursus arctos (brown bear)
KEGG pathway uah04010
Organism: Ursus arctos (brown bear) (Eukaryotes > Animals > Mammals > Carnivora)
Derived from the reference map by orthology, which does not show that the pathway is active here.
Class: Environmental Information Processing > Signal transduction

## Interactions and regulation (reference wiring, genes placed by orthology)
3',5'-Cyclic AMP activates RAPGEF2 and PRKACA/PRKACB.
RAPGEF2 activates HRAS group (HRAS, KRAS, NRAS, RRAS, RRAS2, MRAS, 113257418 [HRAS]).
HRAS group activates BRAF, RAF1 and ARAF.
HRAS group is linked to MAP3K1 (relation type not given).
ARAF activates MAP2K1 and MAP2K2 by phosphorylation.
MAP2K2 phosphorylates MAPK1/MAPK3.
MAPK1/MAPK3 binds LAMTOR3/113248079 [LAMTOR3].
MAPK1/MAPK3 phosphorylates MAPT, STMN1, PLA2G4F group (PLA2G4F, PLA2G4D, PLA2G4E, PLA2G4B, PLA2G4A), MKNK2/MKNK1, RPS6KA6 group (RPS6KA6, RPS6KA3, RPS6KA2, RPS6KA1), ELK1, ELK4 and the complex of MYC + MAX/113246347 [MAX].
LAMTOR3/113248079 [LAMTOR3] binds MAP2K1 and MAP2K2.
MAP2K1 phosphorylates MAPK1/MAPK3.
RPS6KA6 group phosphorylates ATF4.
MKNK2/MKNK1 phosphorylates ATF4.
RAF1 phosphorylates MAP2K1 and MAP2K2.
BRAF phosphorylates MAP2K1 and MAP2K2.
MAP3K1 phosphorylates CHUK/IKBKB/IKBKG, MAP2K4, MAP2K1 and MAP2K2.
CHUK/IKBKB/IKBKG acts indirectly on NFKB1 group (NFKB1, NFKB2, RELA, RELB).
MAP2K4 binds MAPK8IP3, CRKL/CRK and ARRB1/ARRB2.
MAP2K4 phosphorylates MAPK8/MAPK9/MAPK10.
MAPK8IP3 binds MAP3K1.
MAPK8/MAPK9/MAPK10 binds MAPK8IP3 and CRKL/CRK.
MAPK8/MAPK9/MAPK10 phosphorylates JUN/FOS, JUND, ELK1 and TP53.
MAPK8/MAPK9/MAPK10 inhibits NFATC1 and NFATC3 by phosphorylation.
PRKACA/PRKACB phosphorylates RAP1A/RAP1B/123000663 [RAP1B].
RAP1A/RAP1B/123000663 [RAP1B] activates BRAF.
Diacylglycerol activates PRKCA/PRKCB/PRKCG and PRKACA/PRKACB.
PRKCA/PRKCB/PRKCG phosphorylates HRAS group and RAF1.
CACNA1A group (CACNA1A, CACNA1B, CACNA1C, CACNA1D, CACNA1E, CACNA1F, CACNA1G, CACNA1H, CACNA1I, CACNA1S, CACNA2D1, CACNA2D2, CACNA2D3, CACNA2D4, CACNB1, CACNB2, CACNB3, CACNB4, CACNG1, CACNG2, CACNG3, CACNG4, CACNG5, CACNG6, CACNG7, CACNG8, 113248451 [CACNA1B]) is linked to RASGRF1/RASGRF2 and RASGRP1 group (RASGRP1, RASGRP2, RASGRP3, RASGRP4) via Calcium cation.
RASGRP1 group activates HRAS group.
RASGRF1/RASGRF2 activates HRAS group.
EGF group (EGF, TGFA, EREG, AREG, FGF1, FGF2, FGF16, FGF22, FGF4, FGF3, FGF9, FGF8, FGF6, FGF10, FGF20, FGF5, FGF18, FGF7, FGF17, FGF19, FGF21, FGF23, NGF, BDNF, NTF3, NTF4, INS, IGF1, IGF2, PDGFA, PDGFB, PDGFC, PDGFD, CSF1, KITLG, FLT3LG, VEGFA, VEGFB, PGF, VEGFD, VEGFC, HGF, ANGPT1, ANGPT2, ANGPT4, EFNA2, EFNA3, EFNA1, EFNA4, EFNA5, GDNF, NRTN, ARTN, 113248512 [PDGFA], 130543667 [NRTN]) activates EGFR group (EGFR, ERBB2, ERBB3, ERBB4, FGFR1, FGFR2, FGFR3, FGFR4, NGFR, NTRK1, NTRK2, INSR, IGF1R, PDGFRA, PDGFRB, CSF1R, KIT, FLT3, FLT1, FLT4, KDR, MET, TEK, EPHA2, RET).
GNA12/GNG14/GNG12 activates RASA2.
RASA2 inhibits HRAS group.
SOS1/SOS2 binds GRB2.
SOS1/SOS2 activates HRAS group.
GRB2 binds EGFR group.
NF1 inhibits HRAS group.
RASA1 inhibits HRAS group.
PTPRR group (PTPRR, PTPN5, PTPN7, DUSP3) inhibits MAPK1/MAPK3 by dephosphorylation.
DUSP1 group (DUSP1, DUSP2, DUSP8, DUSP5, DUSP7, DUSP16, DUSP4, DUSP6, DUSP9, DUSP10) inhibits MAPK1/MAPK3 by dephosphorylation.
HSPA8 group (HSPA8, HSPA6, 113243744 [HSPA1_6_8], 113250194 [HSPA1_6_8], 113250195 [HSPA1_6_8]) inhibits MAPK8/MAPK9/MAPK10.
PPP3CB group (PPP3CB, PPP3CA, PPP3CC, PPP3R1, PPP3R2) dephosphorylates NFATC1 and NFATC3.
The complex of SRF + ELK4 + ELK1 induces expression of FOS.
SRF binds ELK1 and ELK4.
RAC1 group (RAC1, CDC42, RAC2, RAC3, 113265668 [CDC42]) activates MAP3K1 and PAK1/PAK2.
PAK1/PAK2 phosphorylates MAP3K2/MAP3K3.
MAP4K4 phosphorylates MAP3K1.
MAP4K3 phosphorylates MAP3K1.
MAP3K9/MAP3K10/MAP3K21 phosphorylates MAP2K7.
MAP2K7 binds MAPK8IP3.
MAP2K7 phosphorylates MAPK8/MAPK9/MAPK10.
MAP3K8 phosphorylates MAP3K14, CHUK/IKBKB/IKBKG, MAP2K1 and MAP2K2.
MAP3K14 acts indirectly on NFKB1 group.
MAP3K14 phosphorylates CHUK/IKBKB/IKBKG.
PPM1A inhibits MAP2K3, MAP2K6, MAP2K7 and MAP2K4 by dephosphorylation.
MAP2K6 phosphorylates MAPK11 group (MAPK11, MAPK12, MAPK14, MAPK13).
MAPK11 group phosphorylates ATF2, ELK1, TP53, ELK4, DDIT3, MAX/113246347 [MAX], MEF2C, MAPKAPK5, MAPKAPK2/MAPKAPK3, RPS6KA5/RPS6KA4 and CDC25B.
RPS6KA5/RPS6KA4 phosphorylates ATF4.
MAPKAPK2/MAPKAPK3 phosphorylates HSPB1 and ATF4.
MAPKAPK5 phosphorylates HSPB1.
MAP2K3 phosphorylates MAPK11 group.
MAPK8IP1/MAPK8IP2 binds MAPK8/MAPK9/MAPK10, MAP2K7, MAP3K11 and MAP4K1.
MAP4K1 phosphorylates MAP3K11.
MAP3K11 binds MAPK8IP3.
MAP3K11 phosphorylates MAP2K7.
DUSP2 group (DUSP2, DUSP8, DUSP5, DUSP7, DUSP16, DUSP4, DUSP9, DUSP10) inhibits MAPK8/MAPK9/MAPK10 and MAPK11 group by dephosphorylation.
MECOM inhibits MAPK8/MAPK9/MAPK10.
TNF activates TNFRSF1A.
TNFRSF1A is linked to TRADD (relation type not given).
TRADD activates TRAF2/113248591 [TRAF2].
TRADD indirectly activates CASP3.
CASP3 activates STK4/STK3, PAK1/PAK2 and MAP3K1.
TRAF2/113248591 [TRAF2] activates MAP4K2, MAP3K5, MAP3K1 and TAB1.
TAB1 activates MAP3K7.
MAP3K7 phosphorylates MAP3K14, CHUK/IKBKB/IKBKG, MAP2K3, MAP2K6 and NLK.
MAP3K5 phosphorylates MAP2K3 and MAP2K6.
IL1A/IL1B activates IL1R1/IL1RAP.
IL1R1/IL1RAP activates MYD88.
MYD88 activates IRAK1/IRAK4.
IRAK1/IRAK4 indirectly activates TRAF6.
TRAF6 binds TAB1.
FASLG activates FAS.
FAS activates DAXX.
DAXX activates MAP3K5.
TGFB1/TGFB2/TGFB3 activates TGFBR2/TGFBR1.
TGFBR2/TGFBR1 activates DAXX.
Lipopolysaccharide activates CD14.
CD14 acts indirectly on TAB1.
MAP3K12/MAP3K13 phosphorylates MAP2K7.
MAP3K20 phosphorylates MAP2K7.
MAP3K6 phosphorylates MAP2K3 and MAP2K6.
AKT2/AKT3/AKT1 inhibits MAP3K5 and MAP2K4 by phosphorylation.
PTPRR group inhibits MAPK8/MAPK9/MAPK10 and MAPK11 group by dephosphorylation.
GADD45B/GADD45A/GADD45G activates MAP3K4.
MAP3K4 activates MAP2K3 and MAP2K6 by phosphorylation.
TAB2 binds TRAF6.
TAB2 activates MAP3K7.
ECSIT binds TRAF6.
TAOK3/TAOK2/TAOK1 activates MAP2K3 and MAP2K6 by phosphorylation.
PPM1B inhibits MAP3K7 by dephosphorylation.
PPP5C inhibits MAP3K5 by dephosphorylation.
MAP2K5 phosphorylates MAPK7.
MAPK7 phosphorylates NR4A1.

## Genes
CASP3 (113262259): caspase-3 isoform X3 [K02187; EC 3.4.22.56]
DAXX (113243804): death domain-associated protein 6 isoform X1 [K02308]
NFKB1 (113263101): nuclear factor NF-kappa-B p105 subunit isoform X3 [K02580]
NGF (113244387): beta-nerve growth factor [K02582]
NGFR (113265602): tumor necrosis factor receptor superfamily member 16 [K02583]
PRKCA (113265250): protein kinase C alpha type isoform X2 [K02677; EC 2.7.11.13]
113257418: GTPase HRas-like [K02833]
HRAS (125282300): GTPase HRas isoform X1 [K02833]
SOS1 (113241630): LOW QUALITY PROTEIN: son of sevenless homolog 1 [K03099]
SOS2 (113266205): son of sevenless homolog 2 isoform X1 [K03099]
TNF (113243711): tumor necrosis factor [K03156]
TNFRSF1A (113257988): tumor necrosis factor receptor superfamily member 1A isoform X1 [K03158]
TRADD (113252355): tumor necrosis factor receptor type 1-associated DEATH domain protein isoform X1 [K03171]
113248591: TNF receptor-associated factor 2 isoform X1 [K03173; EC 2.3.2.27]
TRAF2 (113248645): TNF receptor-associated factor 2 isoform X3 [K03173; EC 2.3.2.27]
TRAF6 (113265029): TNF receptor-associated factor 6 [K03175; EC 2.3.2.27]
NTRK1 (113245211): high affinity nerve growth factor receptor isoform X2 [K03176; EC 2.7.10.1]
113243744: heat shock 70 kDa protein 1-like [K03283]
113250194: heat shock 70 kDa protein 1 [K03283]
113250195: heat shock 70 kDa protein 1 [K03283]
HSPA8 (113259928): heat shock cognate 71 kDa protein isoform X2 [K03283]
HSPA6 (113268759): LOW QUALITY PROTEIN: heat shock 70 kDa protein 6 [K03283]
CACNA1A (113247199): voltage-dependent P/Q-type calcium channel subunit alpha-1A [K04344]
PRKACA (113247197): cAMP-dependent protein kinase catalytic subunit alpha [K04345; EC 2.7.11.11]
PRKACB (113254486): cAMP-dependent protein kinase catalytic subunit beta isoform X1 [K04345; EC 2.7.11.11]
GNA12 (113267979): guanine nucleotide-binding protein subunit alpha-12 [K04346]
GNG14 (113247141): putative guanine nucleotide-binding protein G(I)/G(S)/G(O) subunit gamma-14 isoform X2 [K04347]
GNG12 (113254546): guanine nucleotide-binding protein G(I)/G(S)/G(O) subunit gamma-12 [K04347]
PPP3CB (113259177): serine/threonine-protein phosphatase 2B catalytic subunit beta isoform isoform X3 [K04348; EC 3.1.3.16]
PPP3CA (113263105): protein phosphatase 3 catalytic subunit alpha isoform X1 [K04348; EC 3.1.3.16]
PPP3CC (113270001): serine/threonine-protein phosphatase 2B catalytic subunit gamma isoform isoform X2 [K04348; EC 3.1.3.16]
RASGRF1 (113263790): Ras-specific guanine nucleotide-releasing factor 1 [K04349]
RASGRP1 (113242056): RAS guanyl-releasing protein 1 [K04350]
RASA1 (113255128): Ras GTPase-activating protein 1 [K04352]
RAP1A (113244427): Ras-related protein Rap-1A [K04353]
BDNF (113265088): brain-derived neurotrophic factor [K04355]
NTF3 (113257991): neurotrophin-3 isoform X1 [K04356]
EGF (113255562): pro-epidermal growth factor isoform X1 [K04357]
FGF16 (113242141): fibroblast growth factor 16 [K04358]
FGF22 (113242699): fibroblast growth factor 22 isoform X1 [K04358]
FGF4 (113243917): fibroblast growth factor 4 [K04358]
FGF3 (113243934): fibroblast growth factor 3 [K04358]
FGF9 (113251181): fibroblast growth factor 9 [K04358]
FGF8 (113251656): fibroblast growth factor 8 isoform X1 [K04358]
FGF6 (113257435): fibroblast growth factor 6 [K04358]
FGF10 (113260960): fibroblast growth factor 10 [K04358]
FGF20 (113262031): fibroblast growth factor 20 [K04358]
FGF5 (113263042): fibroblast growth factor 5 [K04358]
FGF18 (113264085): fibroblast growth factor 18 [K04358]
FGF7 (113269603): fibroblast growth factor 7 isoform X1 [K04358]
FGF17 (113270070): fibroblast growth factor 17 isoform X1 [K04358]
113248512: platelet-derived growth factor subunit A isoform X1 [K04359]
PDGFA (113248525): platelet-derived growth factor subunit A isoform X1 [K04359]
NTRK2 (113269802): BDNF/NT-3 growth factors receptor isoform X1 [K04360; EC 2.7.10.1]
EGFR (113257444): epidermal growth factor receptor isoform X1 [K04361; EC 2.7.10.1]
FGFR1 (113262086): fibroblast growth factor receptor 1 isoform X1 [K04362; EC 2.7.10.1]
PDGFRA (113262493): platelet-derived growth factor receptor alpha isoform X1 [K04363; EC 2.7.10.1]
GRB2 (113244637): growth factor receptor-bound protein 2 [K04364]
BRAF (113265167): serine/threonine-protein kinase B-raf isoform X1 [K04365; EC 2.7.11.1]
RAF1 (113257190): RAF proto-oncogene serine/threonine-protein kinase isoform X2 [K04366; EC 2.7.11.1]
MAP2K1 (113240885): dual specificity mitogen-activated protein kinase kinase 1 isoform X1 [K04368; EC 2.7.12.2]
MAP2K2 (113242822): dual specificity mitogen-activated protein kinase kinase 2 [K04369; EC 2.7.12.2]
113248079: ragulator complex protein LAMTOR3 [K04370]
LAMTOR3 (113263113): ragulator complex protein LAMTOR3 [K04370]
MAPK1 (113247020): mitogen-activated protein kinase 1 [K04371; EC 2.7.11.24]
MAPK3 (113267646): LOW QUALITY PROTEIN: mitogen-activated protein kinase 3 [K04371; EC 2.7.11.24]
MKNK2 (113242755): MAP kinase-interacting serine/threonine-protein kinase 2 [K04372; EC 2.7.11.1]
MKNK1 (113254716): MAP kinase-interacting serine/threonine-protein kinase 1 isoform X4 [K04372; EC 2.7.11.1]
RPS6KA6 (113242134): ribosomal protein S6 kinase alpha-6 [K04373; EC 2.7.11.1]
RPS6KA3 (113242238): ribosomal protein S6 kinase alpha-3 isoform X1 [K04373; EC 2.7.11.1]
RPS6KA2 (113259645): ribosomal protein S6 kinase alpha-2 isoform X2 [K04373; EC 2.7.11.1]
RPS6KA1 (113268455): ribosomal protein S6 kinase alpha-1 isoform X1 [K04373; EC 2.7.11.1]
ATF4 (113241758): cyclic AMP-dependent transcription factor ATF-4 [K04374]
ELK1 (113265986): ETS domain-containing protein Elk-1 [K04375]
ELK4 (113242480): ETS domain-containing protein Elk-4 [K04376]
MYC (113252726): myc proto-oncogene protein [K04377]
SRF (113261274): serum response factor isoform X2 [K04378]
FOS (113270317): protein c-Fos [K04379]
MAPT (113265313): microtubule-associated protein tau isoform X25 [K04380]
STMN1 (113268477): stathmin [K04381]
IL1A (113268160): interleukin-1 alpha [K04383]
IL1R1 (113247336): interleukin-1 receptor type 1 isoform X1 [K04386]
TGFBR2 (113253847): TGF-beta receptor type-2 [K04388; EC 2.7.11.30]
FASLG (113262825): tumor necrosis factor ligand superfamily member 6 [K04389]
FAS (113258968): tumor necrosis factor receptor superfamily member 6 isoform X1 [K04390]
CD14 (113261829): monocyte differentiation antigen CD14 isoform X1 [K04391]
RAC1 (113267943): ras-related C3 botulinum toxin substrate 1 isoform X2 [K04392]
113265668: cell division control protein 42 homolog [K04393]
CDC42 (113268543): cell division control protein 42 homolog [K04393]
GADD45B (113242768): growth arrest and DNA damage-inducible protein GADD45 beta [K04402]
GADD45A (113254548): growth arrest and DNA damage-inducible protein GADD45 alpha [K04402]
GADD45G (113270128): growth arrest and DNA damage-inducible protein GADD45 gamma [K04402]
TAB1 (113241761): TGF-beta-activated kinase 1 and MAP3K7-binding protein 1 isoform X1 [K04403]
TAB2 (113259542): TGF-beta-activated kinase 1 and MAP3K7-binding protein 2 [K04404]
ECSIT (113243030): evolutionarily conserved signaling intermediate in Toll pathway [K04405]
MAP4K3 (113241667): mitogen-activated protein kinase kinase kinase kinase 3 isoform X1 [K04406; EC 2.7.11.1]
MAP4K4 (113247220): mitogen-activated protein kinase kinase kinase kinase 4 isoform X1 [K04407; EC 2.7.11.1]
MAP4K1 (113243613): LOW QUALITY PROTEIN: mitogen-activated protein kinase kinase kinase kinase 1 [K04408; EC 2.7.11.1]
PAK1 (113269353): serine/threonine-protein kinase PAK 1 [K04409; EC 2.7.11.1]
PAK2 (113253054): serine/threonine-protein kinase PAK 2 [K04410; EC 2.7.11.1]
STK4 (113258646): serine/threonine kinase 4 [K04411]
STK3 (113252886): serine/threonine kinase 3 [K04412]
MAP4K2 (113244157): mitogen-activated protein kinase kinase kinase kinase 2 isoform X2 [K04414; EC 2.7.11.1]
MAP3K8 (113244248): mitogen-activated protein kinase kinase kinase 8 [K04415; EC 2.7.11.25]
MAP3K1 (113255319): mitogen-activated protein kinase kinase kinase 1 [K04416; EC 2.7.11.25]
MAP3K9 (113270380): mitogen-activated protein kinase kinase kinase 9 isoform X1 [K04417; EC 2.7.11.25]
MAP3K10 (113243573): mitogen-activated protein kinase kinase kinase 10 [K04418; EC 2.7.11.25]
MAP3K11 (113244105): mitogen-activated protein kinase kinase kinase 11 [K04419; EC 2.7.11.25]
MAP3K2 (113263482): mitogen-activated protein kinase kinase kinase 2 isoform X1 [K04420; EC 2.7.11.25]
MAP3K3 (113265289): mitogen-activated protein kinase kinase kinase 3 isoform X1 [K04421; EC 2.7.11.25]
MAP3K13 (113254044): mitogen-activated protein kinase kinase kinase 13 [K04422; EC 2.7.11.25]
MAP3K12 (113257547): mitogen-activated protein kinase kinase kinase 12 [K04423; EC 2.7.11.25]
MAP3K20 (113250769): mitogen-activated protein kinase kinase kinase 20 isoform X1 [K04424; EC 2.7.11.25]
MAP3K6 (113268217): LOW QUALITY PROTEIN: mitogen-activated protein kinase kinase kinase 6 [K04425; EC 2.7.11.25]
MAP3K5 (113259481): mitogen-activated protein kinase kinase kinase 5 [K04426; EC 2.7.11.25]
MAP3K7 (113264818): mitogen-activated protein kinase kinase kinase 7 isoform X1 [K04427; EC 2.7.11.25]
MAP3K4 (113259629): mitogen-activated protein kinase kinase kinase 4 isoform X2 [K04428; EC 2.7.11.25]
TAOK3 (113267022): serine/threonine-protein kinase TAO3 [K04429; EC 2.7.11.1]
TAOK2 (113267654): serine/threonine-protein kinase TAO2 isoform X2 [K04429; EC 2.7.11.1]
TAOK1 (113269067): serine/threonine-protein kinase TAO1 [K04429; EC 2.7.11.1]
MAP2K4 (113271224): dual specificity mitogen-activated protein kinase kinase 4 isoform X2 [K04430; EC 2.7.12.2]
MAP2K7 (113242915): dual specificity mitogen-activated protein kinase kinase 7 isoform X1 [K04431; EC 2.7.12.2]
MAP2K3 (113271318): dual specificity mitogen-activated protein kinase kinase 3 [K04432; EC 2.7.12.2]
MAP2K6 (113265227): dual specificity mitogen-activated protein kinase kinase 6 isoform X2 [K04433; EC 2.7.12.2]
MAPK8IP1 (113264997): C-Jun-amino-terminal kinase-interacting protein 1 isoform X1 [K04434]
MAPK8IP2 (113241596): C-Jun-amino-terminal kinase-interacting protein 2 [K04435]
MAPK8IP3 (113245083): mitogen-activated protein kinase 8 interacting protein 3 [K04436]
CRKL (113247057): crk-like protein [K04438]
CRK (113269112): adapter molecule crk isoform X1 [K04438]
ARRB1 (113269326): beta-arrestin-1 isoform X2 [K04439]
ARRB2 (113271089): beta-arrestin-2 [K04439]
MAPK8 (113243106): mitogen-activated protein kinase 8 isoform X2 [K04440; EC 2.7.11.24]
MAPK9 (113261548): mitogen-activated protein kinase 9 isoform X1 [K04440; EC 2.7.11.24]
MAPK10 (113263180): mitogen-activated protein kinase 10 isoform X1 [K04440; EC 2.7.11.24]
MAPK11 (113241613): mitogen-activated protein kinase 11 [K04441; EC 2.7.11.24]
MAPK12 (113241615): mitogen-activated protein kinase 12 [K04441; EC 2.7.11.24]
MAPK14 (113243852): mitogen-activated protein kinase 14 isoform X1 [K04441; EC 2.7.11.24]
MAPK13 (113243854): mitogen-activated protein kinase 13 [K04441; EC 2.7.11.24]
MAPKAPK5 (113266972): MAP kinase-activated protein kinase 5 isoform X1 [K04442; EC 2.7.11.1]
MAPKAPK2 (113242594): MAP kinase-activated protein kinase 2 [K04443; EC 2.7.11.1]
MAPKAPK3 (113256922): MAP kinase-activated protein kinase 3 [K04444; EC 2.7.11.1]
RPS6KA5 (113267361): ribosomal protein S6 kinase alpha-5 isoform X1 [K04445; EC 2.7.11.1]
NFATC1 (113253544): nuclear factor of activated T-cells, cytoplasmic 1 isoform X1 [K04446]
JUN (113254611): transcription factor Jun [K04448]
JUND (113249770): transcription factor JunD [K04449]
ATF2 (113250749): cyclic AMP-dependent transcription factor ATF-2 isoform X1 [K04450]
TP53 (113271152): cellular tumor antigen p53 isoform X1 [K04451]
DDIT3 (130541828): DNA damage-inducible transcript 3 protein [K04452]
MAX (113246305): protein max isoform X1 [K04453]
113246347: protein max isoform X1 [K04453]
MEF2C (113255121): myocyte-specific enhancer factor 2C isoform X1 [K04454]
HSPB1 (113267813): heat shock protein beta-1 [K04455]
AKT2 (113243572): RAC-beta serine/threonine-protein kinase isoform X2 [K04456; EC 2.7.11.1]
AKT3 (113262966): RAC-gamma serine/threonine-protein kinase isoform X1 [K04456; EC 2.7.11.1]
AKT1 (113267192): RAC-alpha serine/threonine-protein kinase isoform X1 [K04456; EC 2.7.11.1]
PPM1A (113242398): protein phosphatase 1A isoform X1 [K04457; EC 3.1.3.16]
PTPRR (113256272): receptor-type tyrosine-protein phosphatase R isoform X1 [K04458; EC 3.1.3.48]
DUSP2 (113241976): dual specificity protein phosphatase 2 [K04459; EC 3.1.3.16, 3.1.3.48]
DUSP8 (113243950): dual specificity protein phosphatase 8 isoform X1 [K04459; EC 3.1.3.16, 3.1.3.48]
DUSP5 (113251922): dual specificity protein phosphatase 5 [K04459; EC 3.1.3.16, 3.1.3.48]
DUSP7 (113256941): dual specificity protein phosphatase 7 [K04459; EC 3.1.3.16, 3.1.3.48]
DUSP16 (113257873): dual specificity protein phosphatase 16 [K04459; EC 3.1.3.16, 3.1.3.48]
DUSP4 (113262120): dual specificity protein phosphatase 4 [K04459; EC 3.1.3.16, 3.1.3.48]
PPP5C (113243398): serine/threonine-protein phosphatase 5 isoform X2 [K04460; EC 3.1.3.16]
PPM1B (113246257): protein phosphatase 1B isoform X5 [K04461; EC 3.1.3.16]
MECOM (113255350): histone-lysine N-methyltransferase MECOM isoform X1 [K04462; EC 2.1.1.367]
MAP2K5 (113240899): dual specificity mitogen-activated protein kinase kinase 5 isoform X2 [K04463; EC 2.7.12.2]
MAPK7 (113271274): mitogen-activated protein kinase 7 [K04464; EC 2.7.11.24]
NR4A1 (113257593): nuclear receptor subfamily 4 group A member 1 [K04465]
MAP3K14 (113265323): mitogen-activated protein kinase kinase kinase 14 isoform X2 [K04466; EC 2.7.11.25]
CHUK (113251823): inhibitor of nuclear factor kappa-B kinase subunit alpha isoform X1 [K04467; EC 2.7.11.10]
NLK (113269022): serine/threonine-protein kinase NLK [K04468; EC 2.7.11.24]
NFKB2 (113251868): nuclear factor NF-kappa-B p100 subunit isoform X1 [K04469]
IL1B (113242506): interleukin-1 beta [K04519]
INS (113243960): insulin [K04526]
INSR (113242935): insulin receptor isoform X1 [K04527; EC 2.7.10.1]
TGFBR1 (113260405): TGF-beta receptor type-1 isoform X1 [K04674; EC 2.7.11.30]
IL1RAP (113253525): interleukin 1 receptor accessory protein [K04723]
MYD88 (113253781): myeloid differentiation primary response protein MyD88 isoform X1 [K04729]
IRAK1 (113247859): interleukin-1 receptor-associated kinase 1 isoform X1 [K04730; EC 2.7.11.1]
IRAK4 (113257718): interleukin-1 receptor-associated kinase 4 isoform X1 [K04733; EC 2.7.11.1]
RELA (113244102): LOW QUALITY PROTEIN: transcription factor p65 [K04735]
CACNA1B (113248411): voltage-dependent N-type calcium channel subunit alpha-1B [K04849]
113248451: voltage-dependent N-type calcium channel subunit alpha-1B isoform X1 [K04849]
CACNA1C (113258052): voltage-dependent L-type calcium channel subunit alpha-1C isoform X1 [K04850]
CACNA1D (113256986): voltage-dependent L-type calcium channel subunit alpha-1D isoform X1 [K04851]
CACNA1E (113262986): voltage-dependent calcium channel R type alpha-1E [K04852]
CACNA1F (113265950): voltage-dependent L-type calcium channel subunit alpha-1F isoform X1 [K04853]
CACNA1G (113265629): voltage-dependent calcium channel T type alpha-1G [K04854]
CACNA1H (113245079): voltage-dependent calcium channel T type alpha-1H [K04855]
CACNA1I (113241573): voltage-dependent calcium channel T type alpha-1I [K04856]
CACNA1S (113242563): voltage-dependent L-type calcium channel subunit alpha-1S isoform X1 [K04857]
CACNA2D1 (113259255): voltage-dependent calcium channel subunit alpha-2/delta-1 isoform X7 [K04858]
CACNA2D2 (113256916): voltage-dependent calcium channel subunit alpha-2/delta-2 isoform X2 [K04859]
CACNA2D3 (113256988): voltage-dependent calcium channel subunit alpha-2/delta-3 isoform X1 [K04860]
CACNA2D4 (113258103): voltage-dependent calcium channel subunit alpha-2/delta-4 [K04861]
CACNB1 (113265527): voltage-dependent L-type calcium channel subunit beta-1 isoform X2 [K04862]
CACNB2 (113241360): voltage-dependent L-type calcium channel subunit beta-2 isoform X1 [K04863]
CACNB3 (113257670): voltage-dependent L-type calcium channel subunit beta-3 isoform X2 [K04864]
CACNB4 (113250882): voltage-dependent L-type calcium channel subunit beta-4 [K04865]
CACNG1 (113265253): voltage-dependent calcium channel gamma-1 subunit [K04866]
CACNG2 (113255956): voltage-dependent calcium channel gamma-2 subunit [K04867]
CACNG3 (113267585): voltage-dependent calcium channel gamma-3 subunit [K04868]
CACNG4 (113265251): voltage-dependent calcium channel gamma-4 subunit [K04869]
CACNG5 (113265153): voltage-dependent calcium channel gamma-5 subunit [K04870]
CACNG6 (113247422): voltage-dependent calcium channel gamma-6 subunit [K04871]
CACNG7 (113247410): voltage-dependent calcium channel gamma-7 subunit [K04872]
CACNG8 (113247363): voltage-dependent calcium channel gamma-8 subunit [K04873]
ERBB2 (113265512): receptor tyrosine-protein kinase erbB-2 isoform X1 [K05083; EC 2.7.10.1]
ERBB3 (113256440): receptor tyrosine-protein kinase erbB-3 [K05084; EC 2.7.10.1]
ERBB4 (113250501): receptor tyrosine-protein kinase erbB-4 isoform X1 [K05085; EC 2.7.10.1]
IGF1R (113263646): insulin-like growth factor 1 receptor [K05087; EC 2.7.10.1]
PDGFRB (113263944): platelet-derived growth factor receptor beta isoform X1 [K05089; EC 2.7.10.1]
CSF1R (113263940): macrophage colony-stimulating factor 1 receptor isoform X1 [K05090; EC 2.7.10.1]
KIT (113262502): mast/stem cell growth factor receptor Kit isoform X1 [K05091; EC 2.7.10.1]
FLT3 (113251210): receptor-type tyrosine-protein kinase FLT3 [K05092; EC 2.7.10.1]
FGFR2 (113252011): fibroblast growth factor receptor 2 isoform X1 [K05093; EC 2.7.10.1]
FGFR3 (113245744): fibroblast growth factor receptor 3 isoform X1 [K05094; EC 2.7.10.1]
FGFR4 (113264137): fibroblast growth factor receptor 4 [K05095; EC 2.7.10.1]
FLT1 (113251212): vascular endothelial growth factor receptor 1 [K05096; EC 2.7.10.1]
FLT4 (113261544): vascular endothelial growth factor receptor 3 [K05097; EC 2.7.10.1]
KDR (113262503): vascular endothelial growth factor receptor 2 isoform X1 [K05098; EC 2.7.10.1]
MET (113263211): hepatocyte growth factor receptor [K05099; EC 2.7.10.1]
EPHA2 (113270459): ephrin type-A receptor 2 [K05103; EC 2.7.10.1]
TEK (113260555): angiopoietin-1 receptor isoform X1 [K05121; EC 2.7.10.1]
RET (113243095): proto-oncogene tyrosine-protein kinase receptor Ret [K05126; EC 2.7.10.1]
VEGFA (113261040): LOW QUALITY PROTEIN: vascular endothelial growth factor A [K05448]
VEGFD (113240706): vascular endothelial growth factor D isoform X1 [K05449]
VEGFC (113262230): vascular endothelial growth factor C [K05449]
PDGFC (113255787): platelet-derived growth factor C isoform X1 [K05450]
PDGFD (113260127): platelet-derived growth factor D isoform X1 [K05450]
GDNF (113260904): glial cell derived neurotrophic factor [K05452]
CSF1 (113244914): macrophage colony-stimulating factor 1 isoform X1 [K05453]
FLT3LG (113243298): fms-related tyrosine kinase 3 ligand isoform X1 [K05454]
IGF1 (113256079): insulin-like growth factor I isoform X1 [K05459]
HGF (113259246): hepatocyte growth factor isoform X1 [K05460]
KITLG (113256194): kit ligand isoform X1 [K05461]
EFNA2 (113242727): ephrin-A2 isoform X1 [K05462]
EFNA3 (113245152): ephrin-A3 [K05462]
EFNA1 (113245285): ephrin-A1 [K05462]
EFNA4 (113245292): ephrin-A4 [K05462]
EFNA5 (113255018): ephrin-A5 isoform X1 [K05462]
ANGPT1 (113252830): angiopoietin-1 isoform X1 [K05465]
ANGPT2 (113262190): angiopoietin-2 isoform X1 [K05466]
ANGPT4 (113258433): angiopoietin-4 isoform X1 [K05467]
CDC25B (113258383): M-phase inducer phosphatase 2 isoform X2 [K05866; EC 3.1.3.48]
PPP3R1 (113244743): calcineurin subunit B type 1 isoform X2 [K06268]
PPP3R2 (113260378): calcineurin subunit B type 2 [K06268]
IKBKB (113245546): inhibitor of nuclear factor kappa-B kinase subunit beta isoform X2 [K07209; EC 2.7.11.10]
IKBKG (113247832): NF-kappa-B essential modulator isoform X1 [K07210]
KRAS (113257792): GTPase KRas isoform X1 [K07827]
NRAS (113244394): GTPase NRas isoform X2 [K07828]
RRAS (113243291): ras-related protein R-Ras isoform X1 [K07829]
RRAS2 (113246246): ras-related protein R-Ras2 isoform X1 [K07830]
MRAS (113253984): ras-related protein M-Ras isoform X1 [K07831]
RAP1B (113256300): ras-related protein Rap-1b [K07836]
123000663: Ras-related protein Rap-1B [K07836]
RAC2 (113241811): ras-related C3 botulinum toxin substrate 2 [K07860]
RAC3 (113244670): ras-related C3 botulinum toxin substrate 3 isoform X1 [K07861]
RAPGEF2 (113255808): Rap guanine nucleotide exchange factor 2 [K08018]
NF1 (113269007): neurofibromin 1 [K08052]
RASA2 (113254007): Ras GTPase-activating protein 2 [K08053]
TGFA (113268295): protransforming growth factor alpha isoform X1 [K08774]
ARAF (113265980): serine/threonine-protein kinase A-Raf [K08845; EC 2.7.11.1]
RELB (113243449): transcription factor RelB [K09253]
AREG (113263049): amphiregulin [K09782]
EREG (113263086): proepiregulin [K09784]
RASGRF2 (113255154): Ras-specific guanine nucleotide-releasing factor 2 [K12326]
RASGRP2 (113244161): RAS guanyl-releasing protein 2 [K12361]
RASGRP3 (113241175): ras guanyl-releasing protein 3 isoform X1 [K12362]
RASGRP4 (113243614): RAS guanyl-releasing protein 4 [K12363]
NTF4 (113243198): neurotrophin-4 [K12457]
TGFB1 (113243540): transforming growth factor beta-1 proprotein isoform X1 [K13375]
TGFB2 (113268733): transforming growth factor beta-2 proprotein isoform X2 [K13376]
TGFB3 (113270312): transforming growth factor beta-3 proprotein [K13377]
IGF2 (113243959): insulin-like growth factor II isoform X1 [K13769]
PLA2G4F (113241915): cytosolic phospholipase A2 zeta [K16342; EC 3.1.1.4]
PLA2G4D (113241916): cytosolic phospholipase A2 delta [K16342; EC 3.1.1.4]
PLA2G4E (113241996): cytosolic phospholipase A2 epsilon isoform X1 [K16342; EC 3.1.1.4]
PLA2G4B (113241998): cytosolic phospholipase A2 beta isoform X1 [K16342; EC 3.1.1.4]
PLA2G4A (113262763): cytosolic phospholipase A2 [K16342; EC 3.1.1.4]
RPS6KA4 (113244169): ribosomal protein S6 kinase alpha-4 isoform X1 [K16510; EC 2.7.11.1]
VEGFB (113244181): vascular endothelial growth factor B isoform X1 [K16858]
PGF (113270324): placenta growth factor isoform X1 [K16859]
NFATC3 (113252399): nuclear factor of activated T-cells, cytoplasmic 3 isoform X1 [K17333]
PDGFB (113241764): platelet-derived growth factor subunit B isoform X1 [K17386]
MAP3K21 (113259020): mitogen-activated protein kinase kinase kinase 21 [K17534; EC 2.7.11.25]
DUSP3 (113265375): dual specificity protein phosphatase 3 [K17614; EC 3.1.3.16, 3.1.3.48]
PTPN5 (113265116): tyrosine-protein phosphatase non-receptor type 5 [K18018; EC 3.1.3.48]
PTPN7 (113242538): tyrosine-protein phosphatase non-receptor type 7 [K18019; EC 3.1.3.48]
FGF1 (113255360): fibroblast growth factor 1 isoform X1 [K18496]
FGF2 (113255677): LOW QUALITY PROTEIN: fibroblast growth factor 2 [K18497]
DUSP9 (113247809): dual specificity protein phosphatase 9 [K18498; EC 3.1.3.16, 3.1.3.48]
PRKCB (113267584): protein kinase C beta type isoform X1 [K19662; EC 2.7.11.13]
PRKCG (113247385): protein kinase C gamma type [K19663; EC 2.7.11.13]
DUSP10 (113268713): dual specificity protein phosphatase 10 [K20216; EC 3.1.3.16, 3.1.3.48]
DUSP1 (113264095): dual specificity protein phosphatase 1 [K21278; EC 3.1.3.16, 3.1.3.48]
DUSP6 (113256188): dual specificity protein phosphatase 6 [K21946; EC 3.1.3.16, 3.1.3.48]
FGF23 (113258001): fibroblast growth factor 23 [K22428]
FGF21 (113243199): fibroblast growth factor 21 [K22429]
FGF19 (113243935): fibroblast growth factor 19 [K22603]
NRTN (113249902): neurturin [K25414]
130543667: neurturin [K25414]
ARTN (113254278): artemin [K25415]
